Pathway: Circadian entrainment - Pteronotus mesoamericanus (Parnell's mustached bat)
KEGG pathway ppam04713
Organism: Pteronotus mesoamericanus (Parnell's mustached bat) (Eukaryotes > Animals > Mammals > Chiroptera)
The steps and any description are KEGG's general ones. This genome's genes are matched to them by orthology.
Class: Organismal Systems > Environmental adaptation

## Interactions and regulation (reference wiring, genes placed by orthology)
- ITPR1/ITPR3 is linked to NOS1 and CALML4 group (CALML4, CALM2, CALM1, CALML6, CALM3, CALML3, 129084580 [CALM], 129086576 [CALM]) via Calcium cation.
- CALML4 group activates CAMK2D group (CAMK2D, CAMK2A, CAMK2B, CAMK2G).
- CAMK2D group activates NOS1 by phosphorylation.
- CAMK2D group indirectly activates MAPK3/MAPK1.
- NOS1 is linked to MAPK3/MAPK1 and RASD1 via Nitric oxide.
- NOS1 binds NOS1AP.
- NOS1AP binds RASD1.
- RASD1 activates GNAI1 group (GNAI1, GNAI3, GNAI2, GNAO1, GNB1, GNB2, GNB3, GNB4, GNB5, GNG2, GNG3, GNG4, GNG7, GNG8, GNG10, GNG11, GNG14, GNG12, GNG13, GNGT1, GNGT2, 129065166 [GNG5], 129066388 [GNG5], 129066389 [GNG5], 129069849 [GNG5], 129071162 [GNG5], 129074288 [GNG5], 129077188 [GNG5], 129084020 [GNG5], 129084761 [GNG5], 129085896 [GNG5], 129077794 [GNG7]).
- GNAI1 group indirectly activates MAPK3/MAPK1.
- MAPK3/MAPK1 activates RPS6KA5 by phosphorylation.
- RPS6KA5 activates CREB1 by phosphorylation.
- CREB1 induces expression of PER1/PER2/PER3 and FOS.
- RYR1/RYR2/RYR3 is linked to NOS1 and CALML4 group via Calcium cation.
- L-Glutamate is linked to GRIA1 group (GRIA1, GRIA2, GRIA3, GRIA4) and GRIN1 group (GRIN1, GRIN2A, GRIN2B, GRIN2C, GRIN2D) (relation type not given).
- GRIN1 group is linked to NOS1 and CALML4 group via Calcium cation.
- GRIN1 group indirectly activates CACNA1G/CACNA1H/CACNA1I.
- CACNA1G/CACNA1H/CACNA1I is linked to NOS1 and CALML4 group via Calcium cation.
- GRIA1 group indirectly activates GRIN1 group.
- GRIN1 group indirectly activates CACNA1C/CACNA1D.
- CACNA1C/CACNA1D is linked to CALML4 group and NOS1 via Calcium cation.
- NOS1 is linked to GUCY1A1/GUCY1A2/GUCY1B1 via Nitric oxide.
- GUCY1A1/GUCY1A2/GUCY1B1 is linked to PRKG1/PRKG2 via 3',5'-Cyclic GMP.
- PRKG1/PRKG2 indirectly activates CREB1.
- ADCYAP1 activates ADCYAP1R1.
- ADCYAP1R1 activates GNAS group (GNAS, GNB1, GNB2, GNB3, GNB4, GNB5, GNG2, GNG3, GNG4, GNG7, GNG8, GNG10, GNG11, GNG14, GNG12, GNG13, GNGT1, GNGT2, 129070597 [GNAS], 129065166 [GNG5], 129066388 [GNG5], 129066389 [GNG5], 129069849 [GNG5], 129071162 [GNG5], 129074288 [GNG5], 129077188 [GNG5], 129084020 [GNG5], 129084761 [GNG5], 129085896 [GNG5], 129077794 [GNG7]).
- GNAS group activates ADCY1 group (ADCY1, ADCY2, ADCY3, ADCY4, ADCY5, ADCY6, ADCY7, ADCY8, ADCY9, ADCY10, 129067027 [ADCY10]).
- ADCY1 group is linked to PRKACA/PRKACB via 3',5'-Cyclic AMP.
- PRKACA/PRKACB activates CREB1 by phosphorylation.
- PRKACA/PRKACB indirectly activates RPS6KA5.
- ADCYAP1R1 activates GNAS/129070597 [GNAS].
- GNAS/129070597 [GNAS] activates ADCY1 group.
- GNAS/129070597 [GNAS] dissociates from GNB1 group (GNB1, GNB2, GNB3, GNB4, GNB5, GNG2, GNG3, GNG4, GNG7, GNG8, GNG10, GNG11, GNG14, GNG12, GNG13, GNGT1, GNGT2, 129065166 [GNG5], 129066388 [GNG5], 129066389 [GNG5], 129069849 [GNG5], 129071162 [GNG5], 129074288 [GNG5], 129077188 [GNG5], 129084020 [GNG5], 129084761 [GNG5], 129085896 [GNG5], 129077794 [GNG7]).
- GNB1 group indirectly activates MAPK3/MAPK1.
- RASD1 indirectly inhibits GNB1 group and PRKACA/PRKACB.
- Melatonin is linked to MTNR1A (relation type not given).
- MTNR1A activates GNAI3 group (GNAI1, GNAI3, GNAI2, GNB1, GNB2, GNB3, GNB4, GNB5, GNG2, GNG3, GNG4, GNG7, GNG8, GNG10, GNG11, GNG14, GNG12, GNG13, GNGT1, GNGT2, 129065166 [GNG5], 129066388 [GNG5], 129066389 [GNG5], 129069849 [GNG5], 129071162 [GNG5], 129074288 [GNG5], 129077188 [GNG5], 129084020 [GNG5], 129084761 [GNG5], 129085896 [GNG5], 129077794 [GNG7]).
- GNAI3 group inhibits ADCY1 group.
- GNAI3 group activates KCNJ3 group (KCNJ3, KCNJ6, KCNJ9, KCNJ5).
- GNB2 group (GNB1, GNB2, GNB3, GNB4, GNB5, GNG2, GNG3, GNG4, GNG7, GNG8, GNG10, GNG11, GNG14, GNG12, GNG13, GNGT1, GNGT2, 129078244 [GNAQ], 129065166 [GNG5], 129066388 [GNG5], 129066389 [GNG5], 129069849 [GNG5], 129071162 [GNG5], 129074288 [GNG5], 129077188 [GNG5], 129084020 [GNG5], 129084761 [GNG5], 129085896 [GNG5], 129077794 [GNG7]) activates PLCB2 group (PLCB2, PLCB3, PLCB4, PLCB1).
- PLCB2 group is linked to PRKCA/PRKCB/PRKCG via Diacylglycerol.

## Genes
- CALML4 (129063259): calmodulin-like protein 4 isoform X1 [K02183]
- CALM2 (129065634): calmodulin-2 [K02183]
- CALM1 (129065835): calmodulin-1 [K02183]
- CALML6 (129078752): calmodulin-like protein 6 [K02183]
- CALM3 (129082875): calmodulin-3 [K02183]
- 129084580: calmodulin-like [K02183]
- 129086576: calmodulin-alpha-like [K02183]
- CALML3 (129087301): calmodulin-like protein 3 [K02183]
- PER2 (129068600): period circadian protein homolog 2 [K02633]
- PRKCA (129070225): protein kinase C alpha type [K02677; EC 2.7.11.13]
- MTNR1A (129064698): melatonin receptor type 1A [K04285]
- PRKACA (129061554): cAMP-dependent protein kinase catalytic subunit alpha [K04345; EC 2.7.11.11]
- PRKACB (129065641): cAMP-dependent protein kinase catalytic subunit beta isoform X1 [K04345; EC 2.7.11.11]
- GNG14 (129062534): putative guanine nucleotide-binding protein G(I)/G(S)/G(O) subunit gamma-14 [K04347]
- GNG12 (129071314): guanine nucleotide-binding protein G(I)/G(S)/G(O) subunit gamma-12 [K04347]
- MAPK3 (129078069): mitogen-activated protein kinase 3 [K04371; EC 2.7.11.24]
- MAPK1 (129086248): mitogen-activated protein kinase 1 [K04371; EC 2.7.11.24]
- FOS (129065732): protein c-Fos [K04379]
- RPS6KA5 (129065833): ribosomal protein S6 kinase alpha-5 isoform X1 [K04445; EC 2.7.11.1]
- CAMK2D (129062638): calcium/calmodulin-dependent protein kinase type II subunit delta isoform X1 [K04515; EC 2.7.11.17]
- CAMK2A (129066548): calcium/calmodulin-dependent protein kinase type II subunit alpha isoform X1 [K04515; EC 2.7.11.17]
- CAMK2B (129068934): calcium/calmodulin-dependent protein kinase type II subunit beta isoform X1 [K04515; EC 2.7.11.17]
- CAMK2G (129069869): calcium/calmodulin-dependent protein kinase type II subunit gamma isoform X1 [K04515; EC 2.7.11.17]
- GNAO1 (129068222): guanine nucleotide-binding protein G(o) subunit alpha isoform X1 [K04534]
- GNB1 (129079133): guanine nucleotide-binding protein G(I)/G(S)/G(T) subunit beta-1 [K04536]
- GNB2 (129083812): guanine nucleotide-binding protein G(I)/G(S)/G(T) subunit beta-2 [K04537]
- GNB4 (129076697): guanine nucleotide-binding protein subunit beta-4 [K04538]
- GNB5 (129063670): guanine nucleotide-binding protein subunit beta-5 [K04539]
- GNG3 (129068639): guanine nucleotide-binding protein G(I)/G(S)/G(O) subunit gamma-3 [K04540]
- GNG4 (129072091): guanine nucleotide-binding protein G(I)/G(S)/G(O) subunit gamma-4 [K04541]
- 129065166: guanine nucleotide-binding protein G(I)/G(S)/G(O) subunit gamma-5-like [K04542]
- 129066388: guanine nucleotide-binding protein G(I)/G(S)/G(O) subunit gamma-5-like [K04542]
- 129066389: guanine nucleotide-binding protein G(I)/G(S)/G(O) subunit gamma-5-like [K04542]
- 129069849: guanine nucleotide-binding protein G(I)/G(S)/G(O) subunit gamma-5 [K04542]
- 129071162: guanine nucleotide-binding protein G(I)/G(S)/G(O) subunit gamma-5 [K04542]
- 129074288: guanine nucleotide-binding protein G(I)/G(S)/G(O) subunit gamma-5-like [K04542]
- 129077188: guanine nucleotide-binding protein G(I)/G(S)/G(O) subunit gamma-5-like [K04542]
- 129084020: guanine nucleotide-binding protein G(I)/G(S)/G(O) subunit gamma-5 [K04542]
- 129084761: guanine nucleotide-binding protein G(I)/G(S)/G(O) subunit gamma-5 [K04542]
- 129085896: guanine nucleotide-binding protein G(I)/G(S)/G(O) subunit gamma-5-like [K04542]
- 129077794: LOW QUALITY PROTEIN: guanine nucleotide-binding protein G(I)/G(S)/G(O) subunit gamma-7-like [K04543]
- GNG7 (129081344): guanine nucleotide-binding protein G(I)/G(S)/G(O) subunit gamma-7 [K04543]
- GNG8 (129082769): guanine nucleotide-binding protein G(I)/G(S)/G(O) subunit gamma-8 [K04544]
- GNG10 (129079351): guanine nucleotide-binding protein G(I)/G(S)/G(O) subunit gamma-10 [K04545]
- GNG11 (129063518): guanine nucleotide-binding protein G(I)/G(S)/G(O) subunit gamma-11 [K04546]
- GNG13 (129083348): guanine nucleotide-binding protein G(I)/G(S)/G(O) subunit gamma-13 [K04547]
- GNGT1 (129062953): guanine nucleotide-binding protein G(T) subunit gamma-T1 [K04548]
- GNGT2 (129080121): guanine nucleotide-binding protein G(I)/G(S)/G(O) subunit gamma-T2 [K04549]
- ADCYAP1R1 (129068835): pituitary adenylate cyclase-activating polypeptide type I receptor isoform X1 [K04587]
- GNAI1 (129063302): guanine nucleotide-binding protein G(i) subunit alpha-1 [K04630]
- GNAI3 (129063882): guanine nucleotide-binding protein G(i) subunit alpha-3 [K04630]
- GNAI2 (129087786): guanine nucleotide-binding protein G(i) subunit alpha-2 [K04630]
- GNAS (129070595): guanine nucleotide-binding protein G(s) subunit alpha isoforms XLas isoform X1 [K04632]
- 129070597: neuroendocrine secretory protein 55-like [K04632]
- 129078244: guanine nucleotide-binding protein G(q) subunit alpha [K04634]
- CACNA1C (129073529): voltage-dependent L-type calcium channel subunit alpha-1C [K04850]
- CACNA1D (129088299): voltage-dependent L-type calcium channel subunit alpha-1D isoform X1 [K04851]
- CACNA1G (129080142): voltage-dependent T-type calcium channel subunit alpha-1G isoform X1 [K04854]
- CACNA1H (129083353): voltage-dependent T-type calcium channel subunit alpha-1H isoform X1 [K04855]
- CACNA1I (129077935): voltage-dependent T-type calcium channel subunit alpha-1I [K04856]
- ITPR1 (129087685): inositol 1,4,5-trisphosphate receptor type 1 isoform X1 [K04958]
- ITPR3 (129067386): inositol 1,4,5-trisphosphate receptor type 3 [K04960]
- RYR1 (129083234): ryanodine receptor 1 isoform X1 [K04961]
- RYR2 (129079449): ryanodine receptor 2 [K04962]
- RYR3 (129064384): LOW QUALITY PROTEIN: ryanodine receptor 3 [K04963]
- KCNJ3 (129061644): G protein-activated inward rectifier potassium channel 1 [K04997]
- KCNJ5 (129075344): G protein-activated inward rectifier potassium channel 4 [K04999]
- KCNJ6 (129074534): G protein-activated inward rectifier potassium channel 2 [K05000]
- KCNJ9 (129062403): G protein-activated inward rectifier potassium channel 3 isoform X1 [K05002]
- GRIA1 (129066528): glutamate receptor 1 isoform X1 [K05197]
- GRIA2 (129072576): glutamate receptor 2 isoform X1 [K05198]
- GRIA3 (129073349): glutamate receptor 3 [K05199]
- GRIA4 (129086015): glutamate receptor 4 isoform X1 [K05200]
- GRIN1 (129079149): glutamate receptor ionotropic, NMDA 1 isoform X1 [K05208]
- GRIN2A (129083674): glutamate receptor ionotropic, NMDA 2A [K05209]
- GRIN2B (129085005): glutamate receptor ionotropic, NMDA 2B [K05210]
- GRIN2C (129086684): glutamate receptor ionotropic, NMDA 2C [K05211]
- GRIN2D (129082896): glutamate receptor ionotropic, NMDA 2D [K05212]
- ADCYAP1 (129078849): pituitary adenylate cyclase-activating polypeptide [K05262]
- PLCB2 (129064066): 1-phosphatidylinositol 4,5-bisphosphate phosphodiesterase beta-2 [K05858; EC 3.1.4.11]
- PLCB3 (129068613): 1-phosphatidylinositol 4,5-bisphosphate phosphodiesterase beta-3 [K05858; EC 3.1.4.11]
- PLCB4 (129070855): 1-phosphatidylinositol 4,5-bisphosphate phosphodiesterase beta-4 isoform X1 [K05858; EC 3.1.4.11]
- PLCB1 (129070857): 1-phosphatidylinositol 4,5-bisphosphate phosphodiesterase beta-1 isoform X1 [K05858; EC 3.1.4.11]
- CREB1 (129080390): cyclic AMP-responsive element-binding protein 1 isoform X1 [K05870]
- PRKG1 (129069979): cGMP-dependent protein kinase 1 isoform X1 [K07376; EC 2.7.11.12]
- GNB3 (129071446): guanine nucleotide-binding protein G(I)/G(S)/G(T) subunit beta-3 isoform X1 [K07825]
- GNG2 (129066038): guanine nucleotide-binding protein G(I)/G(S)/G(O) subunit gamma-2 [K07826]
- RASD1 (129068682): RAS, dexamethasone-induced Ras-related protein 1 [K07843]
- ADCY1 (129068928): adenylate cyclase type 1 [K08041; EC 4.6.1.1]
- ADCY2 (129074539): adenylate cyclase type 2 isoform X1 [K08042; EC 4.6.1.1]
- ADCY3 (129067273): adenylate cyclase type 3 [K08043; EC 4.6.1.1]
- ADCY4 (129074168): adenylate cyclase type 4 [K08044; EC 4.6.1.1]
- ADCY5 (129071827): adenylate cyclase type 5 [K08045; EC 4.6.1.1]
- ADCY6 (129084881): adenylate cyclase type 6 [K08046; EC 4.6.1.1]
- ADCY7 (129068161): adenylate cyclase type 7 [K08047; EC 4.6.1.1]
- ADCY8 (129084082): adenylate cyclase type 8 [K08048; EC 4.6.1.1]
- ADCY9 (129083643): adenylate cyclase type 9 [K08049; EC 4.6.1.1]
- 129067027: adenylate cyclase 10 [K11265; EC 4.6.1.1]
- ADCY10 (129081909): adenylate cyclase type 10 [K11265; EC 4.6.1.1]
- GUCY1A1 (129072465): guanylate cyclase soluble subunit alpha-1 [K12318; EC 4.6.1.2]
- GUCY1A2 (129085997): guanylate cyclase soluble subunit alpha-2 [K12318; EC 4.6.1.2]
- GUCY1B1 (129072572): guanylate cyclase soluble subunit beta-1 [K12319; EC 4.6.1.2]
- NOS1 (129087355): nitric oxide synthase, brain [K13240; EC 1.14.13.39]
- NOS1AP (129081922): carboxyl-terminal PDZ ligand of neuronal nitric oxide synthase protein [K16513]
- PRKG2 (129084129): cGMP-dependent protein kinase 2 isoform X1 [K19477; EC 2.7.11.12]
- PRKCB (129076731): protein kinase C beta type isoform X1 [K19662; EC 2.7.11.13]
- PRKCG (129081586): protein kinase C gamma type isoform X1 [K19663; EC 2.7.11.13]
- PER1 (129072282): period circadian protein homolog 1 isoform X1 [K21944]
- PER3 (129075688): period circadian protein homolog 3 isoform X1 [K21945]
